Pathway: Ascorbate and aldarate metabolism - Thermocrinis ruber
KEGG pathway trd00053
Organism: Thermocrinis ruber (Prokaryotes > Bacteria > Aquificota > Thermocrinis)
Genes are placed on KEGG's reference pathway by orthology. The organism may not use every step.
Class: Metabolism > Carbohydrate metabolism

UDP-GlcA/GalA biosynthesis, UDP-Glc => UDP-GlcA => UDP-GalA (module M00999, complete in this genome):
Step 1: UDP-glucose => UDP-glucuronate. UDP-glucose + H2O + 2 NAD+ <=> UDP-glucuronate + 2 NADH + 2 H+ (R00286, EC 1.1.1.22). Catalysed by UDPglucose 6-dehydrogenase: THERU_02450.
Step 2: UDP-glucuronate <=> UDP-D-galacturonate (R01385, EC 5.1.3.6). Catalysed by UDP-glucuronate 4-epimerase: THERU_00590.

Modules complete in this genome:
- UDP-GlcA/GalA biosynthesis, UDP-Glc => UDP-GlcA => UDP-GalA (M00999)
